# glutathione conjugation pathway

Organism: Ictidomys tridecemlineatus
Source: Rat Genome Database Pathway Ontology annotations
Evidence codes: ISO sequence orthology

The glutathione conjugation of endogenous and exogenous electrophilic compounds represents a major pathway phase II biotransformation. The glutathione conjugates may either be excreted or undergo further processing.

Genes annotated directly (3):
- Gsta4 (glutathione S-transferase alpha 4): ISO PMID:10720752; ISO PMID:11018474
- Gsto2 (glutathione S-transferase omega 2): ISO PMID:10720752
- Gstp1 (glutathione S-transferase pi 1): ISO PMID:11018474

Identifier: PW:0000373
Parent terms: is a oxidative stress response pathway; is a phase II biotransformation pathway
